A KEGG organism pathway
Organism: Nocardia vulneris (Prokaryotes > Bacteria > Actinomycetota > Nocardia)
The steps and any description are KEGG's general ones. This genome's genes are matched to them by orthology.
Only part of this genome's gene assignments is listed here.

[Genes]
* prcA (V7968_34405): proteasome alpha subunit [K03432; EC 3.4.25.1]
* prcB (V7968_22660): proteasome beta subunit [K03433; EC 3.4.25.1]
* prcB (V7968_34410): proteasome beta subunit [K03433; EC 3.4.25.1]
* arc (V7968_34620): proteasome-associated ATPase [K13527]

This pathway is Proteasome - Nocardia vulneris.
KEGG pathway nvu03050
Class: Genetic Information Processing > Folding, sorting and degradation
